One subsystem of ecModel (Yeast-Species-GEMs, ec_Tetrapisispora_phaffii_GEM), a genome-scale metabolic model of Tetrapisispora phaffii: 13 reactions and 8 genes.

1. 4-amino-4-deoxychorismate synthase, EC 2.6.1.85
   chorismate + L-glutamine → 4-amino-4-deoxychorismate + L-glutamate  (cytoplasm)
   Genes: ABZ1

2. dihydrofolate synthase (No1)
   7,8-dihydropteroate + ATP + L-glutamate + 0.042517 prot_G8BVZ7 → ADP + dihydrofolic acid + H+ + phosphate  (cytoplasm)
   Genes: FOL3

3. dihydrofolate reductase, EC 1.5.1.3
   dihydrofolic acid + H+ + NADPH → NADP(+) + THF  (cytoplasm)
   Genes: DFR1

4. tetrahydrofolate:L-glutamate gamma-ligase (ADP-forming) (No1)
   ATP + L-glutamate + THF + 0.00013889 prot_G8BVS0 → 5,6,7,8-tetrahydrofolyl-L-glutamic acid + ADP + H+ + phosphate  (cytoplasm)
   Genes: MET7

5. tetrahydrofolate:L-glutamate gamma-ligase (ADP-forming) (reversible) (No1)
   5,6,7,8-tetrahydrofolyl-L-glutamic acid + ADP + H+ + phosphate + 0.00013889 prot_G8BVS0 → ATP + L-glutamate + THF  (cytoplasm)
   Genes: MET7

6. dihydrofolate reductase, EC 1.5.1.3
   dihydrofolic acid + H+ + NADPH → NADP(+) + THF  (mitochondrion)
   Genes: DFR1

7. dihydroneopterin aldolase, EC 2.5.1.15, 2.7.6.3, 4.1.2.25
   7,8-dihydroneopterin → 2-amino-6-(hydroxymethyl)-7,8-dihydropteridin-4-ol + glycolaldehyde  (mitochondrion)
   Genes: FOL1

8. 2-amino-4-hydroxy-6-hydroxymethyldihydropteridine diphosphokinase, EC 2.5.1.15, 2.7.6.3, 4.1.2.25
   2-amino-6-(hydroxymethyl)-7,8-dihydropteridin-4-ol + ATP → (2-amino-4-hydroxy-7,8-dihydropteridin-6-yl)methyl trihydrogen diphosphate + AMP + H+  (mitochondrion)
   Genes: FOL1

9. dihydropteroate synthase, EC 2.5.1.15, 2.7.6.3, 4.1.2.25
   (2-amino-4-hydroxy-7,8-dihydropteridin-6-yl)methyl trihydrogen diphosphate + 4-aminobenzoate → 7,8-dihydropteroate + diphosphate  (mitochondrion)
   Genes: FOL1

10. dihydropteroate synthase, EC 2.5.1.15, 2.7.6.3, 4.1.2.25
   2-amino-6-(hydroxymethyl)-7,8-dihydropteridin-4-ol + 4-aminobenzoate → 7,8-dihydropteroate + H2O  (mitochondrion)
   Genes: FOL1

11. GTP cyclohydrolase I, EC 3.5.4.16
   GTP + H2O → 7,8-dihydroneopterin 3'-triphosphate + formate + H+  (cytoplasm)
   Genes: FOL2

12. alkaline phosphatase (dihydroneopterin) (No1)
   7,8-dihydroneopterin 3'-triphosphate + 3 H2O + 1.2346e-07 prot_G8C015 → 7,8-dihydroneopterin + 2 H+ + 3 phosphate  (cytoplasm)
   Genes: PHO8

13. GTP cyclohydrolase II, EC 3.5.4.25
   GTP + 3 H2O → 2,5-diamino-4-hydroxy-6-(5-phosphoribosylamino)pyrimidine + diphosphate + formate + 2 H+  (cytoplasm)
   Genes: RIB1

Genes: FOL1, ABZ1, DFR1, FOL2, RIB1, PHO8, FOL3, MET7

Subsystem: Folate biosynthesis